Multi-process regulation > TOR (Target Of Rapamycin) signalling > TORC complex > regulatory component RAPTOR
Panicum hallii, MapMan bin assignment (PLAZA 5.0)

Identifier: 27.10.1.2
Parent bin: Multi-process regulation > TOR (Target Of Rapamycin) signalling > TORC complex

Genes assigned to this bin (2):
- Pahal.8G005800
- Pahal.3G004900
